mycolate biosynthesis in Cladosiphon okamuranus
Subsystem of cokagem C.okamuranus carotenoid curated, a genome-scale metabolic model of Cladosiphon okamuranus. It holds 26 reactions and 29 genes.

reaction | equation | compartment | EC | gene rule | PMID
cis-delta19-3-hydroxyC38:1-[acyl-carrier protein] dehydratase | a cis-delta19-3-hydroxyC38:1-[acp] → a trans-delta2-cis-delta19-C38:2-[acp] + H2O | cytosol | - | g7189.t1 | -
6-O-mycolyl-trehalose-6-phosphate phosphohydrolase | 6-O-α-mycolyl-trehalose 6-phosphate + H2O → phosphate + α, α'-trehalose 6-α-mycolate | cytosol | - | (g9082.t1) or (g7608.t2) or (g7608.t1) or (g17472.t1) or (g6120.t1) or (g11313.t1) or (g15725.t1) or (g10261.t1) or (g12833.t1) or (g10260.t1) | -
6-O-cis-methoxy-mycolyl-trehalose-6-phosphate phosphohydrolase | 6-O-cis-methoxy-mycolyl-trehalose 6-phosphate + H2O → trehalose-cis-methoxy-mono-mycolate + phosphate | cytosol | - | (g11313.t1) or (g7608.t2) or (g7608.t1) or (g17472.t1) or (g6120.t1) or (g9082.t1) or (g15725.t1) or (g10261.t1) or (g12833.t1) or (g10260.t1) | -
6-O-trans-methoxy-mycolyl-trehalose-6-phosphate phosphohydrolase | 6-O-trans-methoxy-mycolyl-trehalose 6-phosphate + H2O → phosphate + trehalose-trans-methoxy-mono-mycolate | cytosol | - | (g17472.t1) or (g15725.t1) or (g9082.t1) or (g10261.t1) or (g12833.t1) or (g6120.t1) or (g11313.t1) or (g7608.t2) or (g7608.t1) or (g10260.t1) | -
6-O-cis-keto-mycolyl-trehalose-6-phosphate phosphohydrolase | 6-O-cis-keto-mycolyl-trehalose 6-phosphate + H2O → phosphate + trehalose-cis-keto-mono-mycolate | cytosol | - | (g17472.t1) or (g15725.t1) or (g9082.t1) or (g10261.t1) or (g12833.t1) or (g6120.t1) or (g11313.t1) or (g7608.t2) or (g7608.t1) or (g10260.t1) | -
6-O-trans-keto-mycolyl-trehalose-6-phosphate phosphohydrolase | H2O + 6-O-trans-keto-mycolyl-trehalose 6-phosphate → trehalose-trans-keto-mono-mycolate + phosphate | cytosol | - | (g9082.t1) or (g7608.t2) or (g7608.t1) or (g17472.t1) or (g6120.t1) or (g11313.t1) or (g15725.t1) or (g10261.t1) or (g12833.t1) or (g10260.t1) | -
cis,cis-delta17,35-3-hydroxyC54:2-[acyl-carrier protein] dehydratase | a cis,cis-delta17,35-3-hydroxyC54:2-[acp] → H2O + a trans-delta2-cis,cis-delta17,35-C54:3-[acp] | cytosol | - | g7189.t1 | -
cis-cyclopropane-Δ19-37-hydroxy-38-methyl-C57:1-[acp] synthase | S-adenosyl-L-methionine + a cis-delta19-37-methoxy-38-methyl-C57:1-[acp] → S-adenosyl-L-homocysteine + H+ + a cis-methoxy-C59-meroacyl-[acp] | cytosol | - | g12487.t1 | -
cis-Δ21-39-hydroxy-40-methyl-C59:1-[acp] reductase | S-adenosyl-L-methionine + a cis-delta21-39-oxo-40-methyl-C59:1-[acp] → H+ + a cis-keto-C60-meroacyl-[acp] + S-adenosyl-L-homocysteine | cytosol | - | g12487.t1 | -
3-oxoacyl-[acyl-carrier-protein] synthase | a stearoyl-[acp] + malonyl-CoA + H+ → CO2 + a 3-oxo-arachidoyl-[acp] + coenzyme A | cytosol | - | (g9383.t1) or (g9384.t1) or (g4145.t1) or (g11727.t1) or (g11727.t2) or (g16194.t1) or (g5720.t1) | -
3-oxo-arachidoyl-[acp] reductase | a 3-oxo-arachidoyl-[acp] + NADPH + H+ → NADP+ + a (3R)-3-hydroxyarachidoyl-[acp] | cytosol | - | (g6533.t1) or (g6474.t1) or (g6672.t1) or (g7801.t1) or (g12855.t1) or (g10418.t1) | -
3-hydroxyarchidoyl-[acp] dehydrase | a (3R)-3-hydroxyarachidoyl-[acp] → H2O + a trans-eicos-2-enoyl-[acp] | cytosol | - | g7189.t1 | -
trans-eicos-2-enoyl-[acyl-carrier protein] reductase (NADPH, B-specific) | NADH + H+ + a trans-eicos-2-enoyl-[acp] → an arachidoyl-[acp] + NAD+ | cytosol | - | (g9793.t1) or (g6627.t1) | -
3-oxoacyl-[acyl-carrier-protein] synthase | an arachidoyl-[acp] + malonyl-CoA + H+ → a 3-oxo-behenoyl-[acp] + CO2 + coenzyme A | cytosol | - | (g9384.t1) or (g4145.t1) or (g11727.t1) or (g11727.t2) or (g16194.t1) or (g9383.t1) or (g5720.t1) | -
3-oxobehenoyl-[acyl-carrier protein] reductase | H+ + NADPH + a 3-oxo-behenoyl-[acp] → a (3R)-3-hydroxybehenoyl-[acp] + NADP+ | cytosol | - | (g6533.t1) or (g6474.t1) or (g6672.t1) or (g7801.t1) or (g12855.t1) or (g10418.t1) | -
(R)-3-hydroxybehenoyl-[acp] dehydratase | a (3R)-3-hydroxybehenoyl-[acp] → H2O + a trans-docos-2-enoyl-[acp] | cytosol | - | g7189.t1 | -
trans-docos-2-enoyl-[acyl-carrier protein] reductase (NADPH, B-specific) | H+ + a trans-docos-2-enoyl-[acp] + NADH → a behenoyl-[acp] + NAD+ | cytosol | - | (g9793.t1) or (g6627.t1) | -
3-oxo-lignoceroyl-[acyl-carrier protein] synthase | H+ + malonyl-CoA + a behenoyl-[acp] → CO2 + a 3-oxo-lignoceroyl-[acp] + coenzyme A | cytosol | - | (g9383.t1) or (g9384.t1) or (g4145.t1) or (g11727.t1) or (g11727.t2) or (g16194.t1) or (g5720.t1) | -
3-oxo-lignoceroyl-[acyl-carrier protein] reductase | a 3-oxo-lignoceroyl-[acp] + H+ + NADPH → NADP+ + a (3R)-3-hydroxylignoceroyl-[acp] | cytosol | - | (g6533.t1) or (g6474.t1) or (g6672.t1) or (g10418.t1) or (g12855.t1) or (g7801.t1) | -
3-hydroxylignoceroyl-[acyl-carrier protein] dehydratase | a (3R)-3-hydroxylignoceroyl-[acp] → a trans-tetracos-2-enoyl-[acp] + H2O | cytosol | - | g7189.t1 | -
trans-tetracos-2-enoyl-[acyl-carrier protein] reductase | NADH + a trans-tetracos-2-enoyl-[acp] + H+ → a lignoceroyl-[acp] + NAD+ | cytosol | - | (g9793.t1) or (g6627.t1) | -
3-oxoacyl-[acyl-carrier-protein] synthase | a lignoceroyl-[acp] + malonyl-CoA + H+ → a 3-oxo-cerotoyl-[acp] + coenzyme A + CO2 | cytosol | - | (g9383.t1) or (g9384.t1) or (g4145.t1) or (g11727.t1) or (g11727.t2) or (g16194.t1) or (g5720.t1) | -
3-oxocerotoyl-[acp] reductase | H+ + a 3-oxo-cerotoyl-[acp] + NADPH → a (3R)-3-hydroxycerotoyl-[acp] + NADP+ | cytosol | - | (g6533.t1) or (g6474.t1) or (g6672.t1) or (g10418.t1) or (g12855.t1) or (g7801.t1) | -
3-hydroxycerotyl-[acp] dehydrase | a (3R)-3-hydroxycerotoyl-[acp] → a trans-hexacos-2-enoyl-[acp] + H2O | cytosol | - | g7189.t1 | -
trans-hexacos-2-enoyl-[acp] reductase | a trans-hexacos-2-enoyl-[acp] + H+ + NADH → NAD+ + a cerotoyl-[acp] | cytosol | - | (g9793.t1) or (g6627.t1) | -
cerotoyl-CoA carboxylase | ATP + cerotoyl-CoA + hydrogencarbonate → 2-carboxy-cerotoyl-CoA + ADP + phosphate + H+ | cytosol | - | (g8360.t1) or (g8467.t1) | -

Genes: g9383.t1, g9384.t1, g4145.t1, g11727.t1, g11727.t2, g16194.t1, g5720.t1, g6533.t1, g6474.t1, g6672.t1, g10418.t1, g12855.t1, g7801.t1, g7189.t1, g9793.t1, g6627.t1, g9082.t1, g7608.t2, g7608.t1, g17472.t1, g6120.t1, g11313.t1, g15725.t1, g10261.t1, g12833.t1, g10260.t1, g12487.t1, g8360.t1, g8467.t1